Riboflavin biosynthesis in Sterolibacterium denitrificans

Class: Cofactor biosynthesis. Proteins placed by automatic annotation (unreviewed entries).

Sub-pathway: 2-hydroxy-3-oxobutyl phosphate from D-ribulose 5-phosphate
Step 1 of 1: 3,4-dihydroxy-2-butanone-4-phosphate synthase (EC 4.1.99.12). Genes: ribB (SDENCHOL_10932, A0A7Z7HQB8)
  D-ribulose 5-phosphate = (2S)-2-hydroxy-3-oxobutyl phosphate + formate + H(+) [RHEA:18457]

Sub-pathway: 5-amino-6-(D-ribitylamino)uracil from GTP
Step 2 of 4: diaminohydroxyphosphoribosylaminopyrimidine deaminase (EC 3.5.4.26); 5-amino-6-(5-phosphoribosylamino)uracil reductase (EC 1.1.1.193). Genes: ribD (SDENCHOL_10965, A0A7Z7HQV9)
  2,5-diamino-6-hydroxy-4-(5-phosphoribosylamino)-pyrimidine + H2O + H(+) = 5-amino-6-(5-phospho-D-ribosylamino)uracil + NH4(+) [RHEA:21868]
  5-amino-6-(5-phospho-D-ribitylamino)uracil + NADP(+) = 5-amino-6-(5-phospho-D-ribosylamino)uracil + NADPH + H(+) [RHEA:17845]

Sub-pathway: riboflavin from 2-hydroxy-3-oxobutyl phosphate and 5-amino-6-(D-ribitylamino)uracil
Step 1 of 2: 6,7-dimethyl-8-ribityllumazine synthase (EC 2.5.1.78). Genes: ribE (SDENCHOL_10931, A0A7Z7HPY0)
  (2S)-2-hydroxy-3-oxobutyl phosphate + 5-amino-6-(D-ribitylamino)uracil = 6,7-dimethyl-8-(1-D-ribityl)lumazine + phosphate + 2 H2O + H(+) [RHEA:26152]
